Organism: Musa acuminata
Source: PlantRegMap (part 6 of 7)
Method: promoter scan with the factor's binding motif, no further support

Genes with the motif in their promoter, continued:
GSMUA_Achr7G19750_001, GSMUA_Achr7G19870_001, GSMUA_Achr7G20090_001, GSMUA_Achr7G20100_001, GSMUA_Achr7G20160_001, GSMUA_Achr7G20310_001, GSMUA_Achr7G20350_001, GSMUA_Achr7G20460_001, GSMUA_Achr7G20480_001, GSMUA_Achr7G20490_001, GSMUA_Achr7G20570_001, GSMUA_Achr7G20600_001, GSMUA_Achr7G20660_001, GSMUA_Achr7G20680_001, GSMUA_Achr7G20700_001, GSMUA_Achr7G20750_001, GSMUA_Achr7G20760_001, GSMUA_Achr7G20780_001, GSMUA_Achr7G20790_001, GSMUA_Achr7G20800_001, GSMUA_Achr7G20850_001, GSMUA_Achr7G20870_001, GSMUA_Achr7G21010_001, GSMUA_Achr7G21140_001, GSMUA_Achr7G21150_001,
GSMUA_Achr7G21160_001, GSMUA_Achr7G21190_001, GSMUA_Achr7G21220_001, GSMUA_Achr7G21240_001, GSMUA_Achr7G21260_001, GSMUA_Achr7G21270_001, GSMUA_Achr7G21340_001, GSMUA_Achr7G21350_001, GSMUA_Achr7G21480_001, GSMUA_Achr7G21520_001, GSMUA_Achr7G21530_001, GSMUA_Achr7G21570_001, GSMUA_Achr7G21610_001, GSMUA_Achr7G21650_001, GSMUA_Achr7G21700_001, GSMUA_Achr7G21730_001, GSMUA_Achr7G21740_001, GSMUA_Achr7G21800_001, GSMUA_Achr7G22020_001, GSMUA_Achr7G22060_001, GSMUA_Achr7G22120_001, GSMUA_Achr7G22130_001, GSMUA_Achr7G22230_001, GSMUA_Achr7G22250_001, GSMUA_Achr7G22290_001,
GSMUA_Achr7G22300_001, GSMUA_Achr7G22390_001, GSMUA_Achr7G22400_001, GSMUA_Achr7G22420_001, GSMUA_Achr7G22460_001, GSMUA_Achr7G22470_001, GSMUA_Achr7G22560_001, GSMUA_Achr7G22710_001, GSMUA_Achr7G22730_001, GSMUA_Achr7G22750_001, GSMUA_Achr7G22780_001, GSMUA_Achr7G22830_001, GSMUA_Achr7G22870_001, GSMUA_Achr7G22910_001, GSMUA_Achr7G22960_001, GSMUA_Achr7G22980_001, GSMUA_Achr7G23030_001, GSMUA_Achr7G23050_001, GSMUA_Achr7G23070_001, GSMUA_Achr7G23100_001, GSMUA_Achr7G23130_001, GSMUA_Achr7G23180_001, GSMUA_Achr7G23210_001, GSMUA_Achr7G23220_001, GSMUA_Achr7G23230_001,
GSMUA_Achr7G23240_001, GSMUA_Achr7G23270_001, GSMUA_Achr7G23280_001, GSMUA_Achr7G23290_001, GSMUA_Achr7G23300_001, GSMUA_Achr7G23330_001, GSMUA_Achr7G23480_001, GSMUA_Achr7G23510_001, GSMUA_Achr7G23630_001, GSMUA_Achr7G23700_001, GSMUA_Achr7G23770_001, GSMUA_Achr7G23810_001, GSMUA_Achr7G23830_001, GSMUA_Achr7G23880_001, GSMUA_Achr7G23890_001, GSMUA_Achr7G23940_001, GSMUA_Achr7G23950_001, GSMUA_Achr7G24040_001, GSMUA_Achr7G24050_001, GSMUA_Achr7G24090_001, GSMUA_Achr7G24150_001, GSMUA_Achr7G24210_001, GSMUA_Achr7G24250_001, GSMUA_Achr7G24310_001, GSMUA_Achr7G24590_001,
GSMUA_Achr7G24610_001, GSMUA_Achr7G24620_001, GSMUA_Achr7G24720_001, GSMUA_Achr7G24740_001, GSMUA_Achr7G24830_001, GSMUA_Achr7G24840_001, GSMUA_Achr7G24850_001, GSMUA_Achr7G24880_001, GSMUA_Achr7G24910_001, GSMUA_Achr7G24970_001, GSMUA_Achr7G25000_001, GSMUA_Achr7G25010_001, GSMUA_Achr7G25070_001, GSMUA_Achr7G25110_001, GSMUA_Achr7G25130_001, GSMUA_Achr7G25250_001, GSMUA_Achr7G25310_001, GSMUA_Achr7G25320_001, GSMUA_Achr7G25330_001, GSMUA_Achr7G25350_001, GSMUA_Achr7G25360_001, GSMUA_Achr7G25510_001, GSMUA_Achr7G25560_001, GSMUA_Achr7G25600_001, GSMUA_Achr7G25610_001,
GSMUA_Achr7G25620_001, GSMUA_Achr7G25670_001, GSMUA_Achr7G25680_001, GSMUA_Achr7G25770_001, GSMUA_Achr7G25970_001, GSMUA_Achr7G25980_001, GSMUA_Achr7G25990_001, GSMUA_Achr7G26130_001, GSMUA_Achr7G26140_001, GSMUA_Achr7G26150_001, GSMUA_Achr7G26170_001, GSMUA_Achr7G26240_001, GSMUA_Achr7G26250_001, GSMUA_Achr7G26270_001, GSMUA_Achr7G26330_001, GSMUA_Achr7G26370_001, GSMUA_Achr7G26380_001, GSMUA_Achr7G26390_001, GSMUA_Achr7G26410_001, GSMUA_Achr7G26420_001, GSMUA_Achr7G26450_001, GSMUA_Achr7G26460_001, GSMUA_Achr7G26530_001, GSMUA_Achr7G26610_001, GSMUA_Achr7G26680_001,
GSMUA_Achr7G26690_001, GSMUA_Achr7G26760_001, GSMUA_Achr7G26780_001, GSMUA_Achr7G26810_001, GSMUA_Achr7G26820_001, GSMUA_Achr7G26840_001, GSMUA_Achr7G26930_001, GSMUA_Achr7G26960_001, GSMUA_Achr7G26970_001, GSMUA_Achr7G26990_001, GSMUA_Achr7G27002_001, GSMUA_Achr7G27050_001, GSMUA_Achr7G27110_001, GSMUA_Achr7G27140_001, GSMUA_Achr7G27230_001, GSMUA_Achr7G27300_001, GSMUA_Achr7G27360_001, GSMUA_Achr7G27420_001, GSMUA_Achr7G27560_001, GSMUA_Achr7G27590_001, GSMUA_Achr7G27630_001, GSMUA_Achr7G27640_001, GSMUA_Achr8G00050_001, GSMUA_Achr8G00090_001, GSMUA_Achr8G00130_001,
GSMUA_Achr8G00170_001, GSMUA_Achr8G00200_001, GSMUA_Achr8G00210_001, GSMUA_Achr8G00310_001, GSMUA_Achr8G00360_001, GSMUA_Achr8G00440_001, GSMUA_Achr8G00470_001, GSMUA_Achr8G00510_001, GSMUA_Achr8G00520_001, GSMUA_Achr8G00610_001, GSMUA_Achr8G00650_001, GSMUA_Achr8G00770_001, GSMUA_Achr8G00890_001, GSMUA_Achr8G00950_001, GSMUA_Achr8G00960_001, GSMUA_Achr8G01030_001, GSMUA_Achr8G01050_001, GSMUA_Achr8G01070_001, GSMUA_Achr8G01260_001, GSMUA_Achr8G01270_001, GSMUA_Achr8G01280_001, GSMUA_Achr8G01290_001, GSMUA_Achr8G01570_001, GSMUA_Achr8G01600_001, GSMUA_Achr8G01650_001,
GSMUA_Achr8G01660_001, GSMUA_Achr8G01680_001, GSMUA_Achr8G01750_001, GSMUA_Achr8G01790_001, GSMUA_Achr8G01800_001, GSMUA_Achr8G01850_001, GSMUA_Achr8G01870_001, GSMUA_Achr8G01890_001, GSMUA_Achr8G01900_001, GSMUA_Achr8G01920_001, GSMUA_Achr8G01930_001, GSMUA_Achr8G01940_001, GSMUA_Achr8G01980_001, GSMUA_Achr8G02130_001, GSMUA_Achr8G02160_001, GSMUA_Achr8G02200_001, GSMUA_Achr8G02220_001, GSMUA_Achr8G02230_001, GSMUA_Achr8G02240_001, GSMUA_Achr8G02280_001, GSMUA_Achr8G02400_001, GSMUA_Achr8G02410_001, GSMUA_Achr8G02430_001, GSMUA_Achr8G02600_001, GSMUA_Achr8G02610_001,
GSMUA_Achr8G02630_001, GSMUA_Achr8G02640_001, GSMUA_Achr8G02650_001, GSMUA_Achr8G02750_001, GSMUA_Achr8G02760_001, GSMUA_Achr8G02790_001, GSMUA_Achr8G02810_001, GSMUA_Achr8G02830_001, GSMUA_Achr8G02900_001, GSMUA_Achr8G02940_001, GSMUA_Achr8G02950_001, GSMUA_Achr8G02970_001, GSMUA_Achr8G03000_001, GSMUA_Achr8G03030_001, GSMUA_Achr8G03100_001, GSMUA_Achr8G03110_001, GSMUA_Achr8G03220_001, GSMUA_Achr8G03240_001, GSMUA_Achr8G03270_001, GSMUA_Achr8G03320_001, GSMUA_Achr8G03330_001, GSMUA_Achr8G03430_001, GSMUA_Achr8G03520_001, GSMUA_Achr8G03530_001, GSMUA_Achr8G03550_001,
GSMUA_Achr8G03580_001, GSMUA_Achr8G03710_001, GSMUA_Achr8G03720_001, GSMUA_Achr8G03770_001, GSMUA_Achr8G03830_001, GSMUA_Achr8G03840_001, GSMUA_Achr8G03870_001, GSMUA_Achr8G03890_001, GSMUA_Achr8G03910_001, GSMUA_Achr8G03950_001, GSMUA_Achr8G04000_001, GSMUA_Achr8G04060_001, GSMUA_Achr8G04080_001, GSMUA_Achr8G04130_001, GSMUA_Achr8G04140_001, GSMUA_Achr8G04150_001, GSMUA_Achr8G04180_001, GSMUA_Achr8G04190_001, GSMUA_Achr8G04200_001, GSMUA_Achr8G04210_001, GSMUA_Achr8G04220_001, GSMUA_Achr8G04280_001, GSMUA_Achr8G04310_001, GSMUA_Achr8G04380_001, GSMUA_Achr8G04400_001,
GSMUA_Achr8G04410_001, GSMUA_Achr8G04460_001, GSMUA_Achr8G04470_001, GSMUA_Achr8G04480_001, GSMUA_Achr8G04490_001, GSMUA_Achr8G04520_001, GSMUA_Achr8G04530_001, GSMUA_Achr8G04550_001, GSMUA_Achr8G04560_001, GSMUA_Achr8G04590_001, GSMUA_Achr8G04610_001, GSMUA_Achr8G04680_001, GSMUA_Achr8G04690_001, GSMUA_Achr8G04820_001, GSMUA_Achr8G04830_001, GSMUA_Achr8G04840_001, GSMUA_Achr8G04850_001, GSMUA_Achr8G04940_001, GSMUA_Achr8G04960_001, GSMUA_Achr8G04970_001, GSMUA_Achr8G04980_001, GSMUA_Achr8G05100_001, GSMUA_Achr8G05180_001, GSMUA_Achr8G05220_001, GSMUA_Achr8G05240_001,
GSMUA_Achr8G05250_001, GSMUA_Achr8G05260_001, GSMUA_Achr8G05270_001, GSMUA_Achr8G05280_001, GSMUA_Achr8G05350_001, GSMUA_Achr8G05360_001, GSMUA_Achr8G05380_001, GSMUA_Achr8G05440_001, GSMUA_Achr8G05460_001, GSMUA_Achr8G05490_001, GSMUA_Achr8G05530_001, GSMUA_Achr8G05590_001, GSMUA_Achr8G05630_001, GSMUA_Achr8G05650_001, GSMUA_Achr8G05660_001, GSMUA_Achr8G05810_001, GSMUA_Achr8G05820_001, GSMUA_Achr8G05830_001, GSMUA_Achr8G05880_001, GSMUA_Achr8G05890_001, GSMUA_Achr8G05940_001, GSMUA_Achr8G05980_001, GSMUA_Achr8G05990_001, GSMUA_Achr8G06000_001, GSMUA_Achr8G06010_001,
GSMUA_Achr8G06030_001, GSMUA_Achr8G06050_001, GSMUA_Achr8G06090_001, GSMUA_Achr8G06100_001, GSMUA_Achr8G06110_001, GSMUA_Achr8G06250_001, GSMUA_Achr8G06350_001, GSMUA_Achr8G06400_001, GSMUA_Achr8G06510_001, GSMUA_Achr8G06530_001, GSMUA_Achr8G06540_001, GSMUA_Achr8G06590_001, GSMUA_Achr8G06600_001, GSMUA_Achr8G06630_001, GSMUA_Achr8G06640_001, GSMUA_Achr8G06710_001, GSMUA_Achr8G06720_001, GSMUA_Achr8G06740_001, GSMUA_Achr8G06760_001, GSMUA_Achr8G06770_001, GSMUA_Achr8G06790_001, GSMUA_Achr8G06840_001, GSMUA_Achr8G06870_001, GSMUA_Achr8G06880_001, GSMUA_Achr8G06890_001,
GSMUA_Achr8G06920_001, GSMUA_Achr8G06970_001, GSMUA_Achr8G07040_001, GSMUA_Achr8G07070_001, GSMUA_Achr8G07100_001, GSMUA_Achr8G07110_001, GSMUA_Achr8G07200_001, GSMUA_Achr8G07280_001, GSMUA_Achr8G07300_001, GSMUA_Achr8G07320_001, GSMUA_Achr8G07530_001, GSMUA_Achr8G07540_001, GSMUA_Achr8G07590_001, GSMUA_Achr8G07740_001, GSMUA_Achr8G07750_001, GSMUA_Achr8G07760_001, GSMUA_Achr8G07800_001, GSMUA_Achr8G07810_001, GSMUA_Achr8G07850_001, GSMUA_Achr8G07870_001, GSMUA_Achr8G07880_001, GSMUA_Achr8G07960_001, GSMUA_Achr8G08000_001, GSMUA_Achr8G08010_001, GSMUA_Achr8G08070_001,
GSMUA_Achr8G08100_001, GSMUA_Achr8G08170_001, GSMUA_Achr8G08180_001, GSMUA_Achr8G08220_001, GSMUA_Achr8G08290_001, GSMUA_Achr8G08390_001, GSMUA_Achr8G08550_001, GSMUA_Achr8G08560_001, GSMUA_Achr8G08650_001, GSMUA_Achr8G08680_001, GSMUA_Achr8G08690_001, GSMUA_Achr8G08750_001, GSMUA_Achr8G08760_001, GSMUA_Achr8G08790_001, GSMUA_Achr8G08800_001, GSMUA_Achr8G08920_001, GSMUA_Achr8G09040_001, GSMUA_Achr8G09100_001, GSMUA_Achr8G09210_001, GSMUA_Achr8G09250_001, GSMUA_Achr8G09300_001, GSMUA_Achr8G09320_001, GSMUA_Achr8G09330_001, GSMUA_Achr8G09370_001, GSMUA_Achr8G09450_001,
GSMUA_Achr8G09550_001, GSMUA_Achr8G09590_001, GSMUA_Achr8G09610_001, GSMUA_Achr8G09620_001, GSMUA_Achr8G09750_001, GSMUA_Achr8G09780_001, GSMUA_Achr8G09970_001, GSMUA_Achr8G10000_001, GSMUA_Achr8G10020_001, GSMUA_Achr8G10060_001, GSMUA_Achr8G10090_001, GSMUA_Achr8G10170_001, GSMUA_Achr8G10220_001, GSMUA_Achr8G10250_001, GSMUA_Achr8G10330_001, GSMUA_Achr8G10380_001, GSMUA_Achr8G10390_001, GSMUA_Achr8G10440_001, GSMUA_Achr8G10460_001, GSMUA_Achr8G10570_001, GSMUA_Achr8G10720_001, GSMUA_Achr8G10760_001, GSMUA_Achr8G10790_001, GSMUA_Achr8G10850_001, GSMUA_Achr8G10900_001,
GSMUA_Achr8G10910_001, GSMUA_Achr8G10930_001, GSMUA_Achr8G10960_001, GSMUA_Achr8G10970_001, GSMUA_Achr8G11000_001, GSMUA_Achr8G11010_001, GSMUA_Achr8G11020_001, GSMUA_Achr8G11040_001, GSMUA_Achr8G11050_001, GSMUA_Achr8G11060_001, GSMUA_Achr8G11070_001, GSMUA_Achr8G11080_001, GSMUA_Achr8G11090_001, GSMUA_Achr8G11110_001, GSMUA_Achr8G11170_001, GSMUA_Achr8G11250_001, GSMUA_Achr8G11260_001, GSMUA_Achr8G11270_001, GSMUA_Achr8G11300_001, GSMUA_Achr8G11370_001, GSMUA_Achr8G11410_001, GSMUA_Achr8G11550_001, GSMUA_Achr8G11580_001, GSMUA_Achr8G11620_001, GSMUA_Achr8G11650_001,
GSMUA_Achr8G11680_001, GSMUA_Achr8G11730_001, GSMUA_Achr8G11770_001, GSMUA_Achr8G11780_001, GSMUA_Achr8G11820_001, GSMUA_Achr8G11830_001, GSMUA_Achr8G11890_001, GSMUA_Achr8G11930_001, GSMUA_Achr8G11970_001, GSMUA_Achr8G11980_001, GSMUA_Achr8G12030_001, GSMUA_Achr8G12060_001, GSMUA_Achr8G12070_001, GSMUA_Achr8G12110_001, GSMUA_Achr8G12120_001, GSMUA_Achr8G12130_001, GSMUA_Achr8G12140_001, GSMUA_Achr8G12210_001, GSMUA_Achr8G12240_001, GSMUA_Achr8G12270_001, GSMUA_Achr8G12350_001, GSMUA_Achr8G12450_001, GSMUA_Achr8G12540_001, GSMUA_Achr8G12590_001, GSMUA_Achr8G12620_001,
GSMUA_Achr8G12630_001, GSMUA_Achr8G12640_001, GSMUA_Achr8G12820_001, GSMUA_Achr8G12870_001, GSMUA_Achr8G12880_001, GSMUA_Achr8G12890_001, GSMUA_Achr8G12970_001, GSMUA_Achr8G13010_001, GSMUA_Achr8G13060_001, GSMUA_Achr8G13090_001, GSMUA_Achr8G13110_001, GSMUA_Achr8G13140_001, GSMUA_Achr8G13180_001, GSMUA_Achr8G13182_001, GSMUA_Achr8G13200_001, GSMUA_Achr8G13220_001, GSMUA_Achr8G13280_001, GSMUA_Achr8G13290_001, GSMUA_Achr8G13390_001, GSMUA_Achr8G13400_001, GSMUA_Achr8G13460_001, GSMUA_Achr8G13500_001, GSMUA_Achr8G13570_001, GSMUA_Achr8G13730_001, GSMUA_Achr8G13740_001,
GSMUA_Achr8G13870_001, GSMUA_Achr8G13880_001, GSMUA_Achr8G13910_001, GSMUA_Achr8G13960_001, GSMUA_Achr8G13970_001, GSMUA_Achr8G13990_001, GSMUA_Achr8G14010_001, GSMUA_Achr8G14090_001, GSMUA_Achr8G14100_001, GSMUA_Achr8G14110_001, GSMUA_Achr8G14230_001, GSMUA_Achr8G14250_001, GSMUA_Achr8G14390_001, GSMUA_Achr8G14460_001, GSMUA_Achr8G14520_001, GSMUA_Achr8G14680_001, GSMUA_Achr8G14690_001, GSMUA_Achr8G14780_001, GSMUA_Achr8G14870_001, GSMUA_Achr8G14960_001, GSMUA_Achr8G15060_001, GSMUA_Achr8G15100_001, GSMUA_Achr8G15150_001, GSMUA_Achr8G15160_001, GSMUA_Achr8G15240_001,
GSMUA_Achr8G15300_001, GSMUA_Achr8G15320_001, GSMUA_Achr8G15350_001, GSMUA_Achr8G15470_001, GSMUA_Achr8G15540_001, GSMUA_Achr8G15560_001, GSMUA_Achr8G15590_001, GSMUA_Achr8G15640_001, GSMUA_Achr8G15780_001, GSMUA_Achr8G15910_001, GSMUA_Achr8G15950_001, GSMUA_Achr8G15990_001, GSMUA_Achr8G16060_001, GSMUA_Achr8G16070_001, GSMUA_Achr8G16110_001, GSMUA_Achr8G16120_001, GSMUA_Achr8G16130_001, GSMUA_Achr8G16180_001, GSMUA_Achr8G16210_001, GSMUA_Achr8G16220_001, GSMUA_Achr8G16230_001, GSMUA_Achr8G16260_001, GSMUA_Achr8G16290_001, GSMUA_Achr8G16410_001, GSMUA_Achr8G16420_001,
GSMUA_Achr8G16430_001, GSMUA_Achr8G16470_001, GSMUA_Achr8G16530_001, GSMUA_Achr8G16580_001, GSMUA_Achr8G16600_001, GSMUA_Achr8G16670_001, GSMUA_Achr8G16740_001, GSMUA_Achr8G16790_001, GSMUA_Achr8G16800_001, GSMUA_Achr8G16810_001, GSMUA_Achr8G16840_001, GSMUA_Achr8G16990_001, GSMUA_Achr8G17020_001, GSMUA_Achr8G17090_001, GSMUA_Achr8G17100_001, GSMUA_Achr8G17220_001, GSMUA_Achr8G17230_001, GSMUA_Achr8G17240_001, GSMUA_Achr8G17260_001, GSMUA_Achr8G17320_001, GSMUA_Achr8G17410_001, GSMUA_Achr8G17470_001, GSMUA_Achr8G17602_001, GSMUA_Achr8G17610_001, GSMUA_Achr8G17690_001,
GSMUA_Achr8G17740_001, GSMUA_Achr8G17850_001, GSMUA_Achr8G17940_001, GSMUA_Achr8G17990_001, GSMUA_Achr8G18010_001, GSMUA_Achr8G18020_001, GSMUA_Achr8G18180_001, GSMUA_Achr8G18210_001, GSMUA_Achr8G18220_001, GSMUA_Achr8G18250_001, GSMUA_Achr8G18300_001, GSMUA_Achr8G18320_001, GSMUA_Achr8G18340_001, GSMUA_Achr8G18350_001, GSMUA_Achr8G18390_001, GSMUA_Achr8G18400_001, GSMUA_Achr8G18410_001, GSMUA_Achr8G18440_001, GSMUA_Achr8G18570_001, GSMUA_Achr8G18580_001, GSMUA_Achr8G18610_001, GSMUA_Achr8G18630_001, GSMUA_Achr8G18660_001, GSMUA_Achr8G18780_001, GSMUA_Achr8G18790_001,
GSMUA_Achr8G18860_001, GSMUA_Achr8G18910_001, GSMUA_Achr8G18980_001, GSMUA_Achr8G19040_001, GSMUA_Achr8G19050_001, GSMUA_Achr8G19120_001, GSMUA_Achr8G19130_001, GSMUA_Achr8G19140_001, GSMUA_Achr8G19150_001, GSMUA_Achr8G19240_001, GSMUA_Achr8G19260_001, GSMUA_Achr8G19270_001, GSMUA_Achr8G19290_001, GSMUA_Achr8G19310_001, GSMUA_Achr8G19390_001, GSMUA_Achr8G19400_001, GSMUA_Achr8G19410_001, GSMUA_Achr8G19420_001, GSMUA_Achr8G19440_001, GSMUA_Achr8G19450_001, GSMUA_Achr8G19480_001, GSMUA_Achr8G19540_001, GSMUA_Achr8G19590_001, GSMUA_Achr8G19620_001, GSMUA_Achr8G19630_001,
GSMUA_Achr8G19690_001, GSMUA_Achr8G19780_001, GSMUA_Achr8G19800_001, GSMUA_Achr8G19810_001, GSMUA_Achr8G19900_001, GSMUA_Achr8G19910_001, GSMUA_Achr8G19930_001, GSMUA_Achr8G19990_001, GSMUA_Achr8G20000_001, GSMUA_Achr8G20020_001, GSMUA_Achr8G20030_001, GSMUA_Achr8G20170_001, GSMUA_Achr8G20220_001, GSMUA_Achr8G20230_001, GSMUA_Achr8G20240_001, GSMUA_Achr8G20250_001, GSMUA_Achr8G20252_001, GSMUA_Achr8G20260_001, GSMUA_Achr8G20300_001, GSMUA_Achr8G20330_001, GSMUA_Achr8G20380_001, GSMUA_Achr8G20400_001, GSMUA_Achr8G20410_001, GSMUA_Achr8G20450_001, GSMUA_Achr8G20460_001,
GSMUA_Achr8G20490_001, GSMUA_Achr8G20510_001, GSMUA_Achr8G20600_001, GSMUA_Achr8G20610_001, GSMUA_Achr8G20630_001, GSMUA_Achr8G20670_001, GSMUA_Achr8G20710_001, GSMUA_Achr8G20720_001, GSMUA_Achr8G20750_001, GSMUA_Achr8G20770_001, GSMUA_Achr8G20830_001, GSMUA_Achr8G20860_001, GSMUA_Achr8G20890_001, GSMUA_Achr8G20900_001, GSMUA_Achr8G20970_001, GSMUA_Achr8G20980_001, GSMUA_Achr8G21010_001, GSMUA_Achr8G21030_001, GSMUA_Achr8G21040_001, GSMUA_Achr8G21070_001, GSMUA_Achr8G21090_001, GSMUA_Achr8G21190_001, GSMUA_Achr8G21200_001, GSMUA_Achr8G21220_001, GSMUA_Achr8G21250_001,
GSMUA_Achr8G21300_001, GSMUA_Achr8G21380_001, GSMUA_Achr8G21600_001, GSMUA_Achr8G21650_001, GSMUA_Achr8G21660_001, GSMUA_Achr8G21860_001, GSMUA_Achr8G21890_001, GSMUA_Achr8G21950_001, GSMUA_Achr8G21970_001, GSMUA_Achr8G22050_001, GSMUA_Achr8G22080_001, GSMUA_Achr8G22130_001, GSMUA_Achr8G22140_001, GSMUA_Achr8G22150_001, GSMUA_Achr8G22260_001, GSMUA_Achr8G22290_001, GSMUA_Achr8G22300_001, GSMUA_Achr8G22410_001, GSMUA_Achr8G22490_001, GSMUA_Achr8G22510_001, GSMUA_Achr8G22550_001, GSMUA_Achr8G22600_001, GSMUA_Achr8G22630_001, GSMUA_Achr8G22640_001, GSMUA_Achr8G22680_001,
GSMUA_Achr8G22720_001, GSMUA_Achr8G22770_001, GSMUA_Achr8G22790_001, GSMUA_Achr8G22830_001, GSMUA_Achr8G22860_001, GSMUA_Achr8G22890_001, GSMUA_Achr8G22930_001, GSMUA_Achr8G22940_001, GSMUA_Achr8G23100_001, GSMUA_Achr8G23120_001, GSMUA_Achr8G23150_001, GSMUA_Achr8G23210_001, GSMUA_Achr8G23340_001, GSMUA_Achr8G23370_001, GSMUA_Achr8G23380_001, GSMUA_Achr8G23400_001, GSMUA_Achr8G23410_001, GSMUA_Achr8G23460_001, GSMUA_Achr8G23470_001, GSMUA_Achr8G23530_001, GSMUA_Achr8G23600_001, GSMUA_Achr8G23640_001, GSMUA_Achr8G23650_001, GSMUA_Achr8G23690_001, GSMUA_Achr8G23820_001,
GSMUA_Achr8G23840_001, GSMUA_Achr8G23990_001, GSMUA_Achr8G24020_001, GSMUA_Achr8G24130_001, GSMUA_Achr8G24140_001, GSMUA_Achr8G24150_001, GSMUA_Achr8G24160_001, GSMUA_Achr8G24240_001, GSMUA_Achr8G24250_001, GSMUA_Achr8G24260_001, GSMUA_Achr8G24270_001, GSMUA_Achr8G24290_001, GSMUA_Achr8G24400_001, GSMUA_Achr8G24410_001, GSMUA_Achr8G24450_001, GSMUA_Achr8G24520_001, GSMUA_Achr8G24550_001, GSMUA_Achr8G24560_001, GSMUA_Achr8G24580_001, GSMUA_Achr8G24690_001, GSMUA_Achr8G24700_001, GSMUA_Achr8G24730_001, GSMUA_Achr8G24790_001, GSMUA_Achr8G24810_001, GSMUA_Achr8G24940_001,
GSMUA_Achr8G24960_001, GSMUA_Achr8G24980_001, GSMUA_Achr8G25030_001, GSMUA_Achr8G25060_001, GSMUA_Achr8G25090_001, GSMUA_Achr8G25130_001, GSMUA_Achr8G25240_001, GSMUA_Achr8G25270_001, GSMUA_Achr8G25290_001, GSMUA_Achr8G25300_001, GSMUA_Achr8G25320_001, GSMUA_Achr8G25400_001, GSMUA_Achr8G25410_001, GSMUA_Achr8G25450_001, GSMUA_Achr8G25470_001, GSMUA_Achr8G25480_001, GSMUA_Achr8G25490_001, GSMUA_Achr8G25530_001, GSMUA_Achr8G25550_001, GSMUA_Achr8G25630_001, GSMUA_Achr8G25650_001, GSMUA_Achr8G25690_001, GSMUA_Achr8G25730_001, GSMUA_Achr8G25810_001, GSMUA_Achr8G25820_001,
GSMUA_Achr8G25840_001, GSMUA_Achr8G25860_001, GSMUA_Achr8G25880_001, GSMUA_Achr8G25890_001, GSMUA_Achr8G25930_001, GSMUA_Achr8G26040_001, GSMUA_Achr8G26070_001, GSMUA_Achr8G26130_001, GSMUA_Achr8G26140_001, GSMUA_Achr8G26150_001, GSMUA_Achr8G26260_001, GSMUA_Achr8G26280_001, GSMUA_Achr8G26320_001, GSMUA_Achr8G26370_001, GSMUA_Achr8G26380_001, GSMUA_Achr8G26410_001, GSMUA_Achr8G26530_001, GSMUA_Achr8G26540_001, GSMUA_Achr8G26590_001, GSMUA_Achr8G26670_001, GSMUA_Achr8G26680_001, GSMUA_Achr8G26710_001, GSMUA_Achr8G26820_001, GSMUA_Achr8G26830_001, GSMUA_Achr8G26900_001,
GSMUA_Achr8G26940_001, GSMUA_Achr8G27000_001, GSMUA_Achr8G27070_001, GSMUA_Achr8G27200_001, GSMUA_Achr8G27210_001, GSMUA_Achr8G27270_001, GSMUA_Achr8G27290_001, GSMUA_Achr8G27320_001, GSMUA_Achr8G27330_001, GSMUA_Achr8G27350_001, GSMUA_Achr8G27380_001, GSMUA_Achr8G27400_001, GSMUA_Achr8G27520_001, GSMUA_Achr8G27530_001, GSMUA_Achr8G27550_001, GSMUA_Achr8G27570_001, GSMUA_Achr8G27580_001, GSMUA_Achr8G27610_001, GSMUA_Achr8G27620_001, GSMUA_Achr8G27640_001, GSMUA_Achr8G27650_001, GSMUA_Achr8G27680_001, GSMUA_Achr8G27710_001, GSMUA_Achr8G27730_001, GSMUA_Achr8G27770_001,
GSMUA_Achr8G27800_001, GSMUA_Achr8G27830_001, GSMUA_Achr8G27840_001, GSMUA_Achr8G27970_001, GSMUA_Achr8G28010_001, GSMUA_Achr8G28030_001, GSMUA_Achr8G28040_001, GSMUA_Achr8G28050_001, GSMUA_Achr8G28080_001, GSMUA_Achr8G28210_001, GSMUA_Achr8G28220_001, GSMUA_Achr8G28230_001, GSMUA_Achr8G28300_001, GSMUA_Achr8G28330_001, GSMUA_Achr8G28340_001, GSMUA_Achr8G28460_001, GSMUA_Achr8G28480_001, GSMUA_Achr8G28530_001, GSMUA_Achr8G28540_001, GSMUA_Achr8G28550_001, GSMUA_Achr8G28560_001, GSMUA_Achr8G28590_001, GSMUA_Achr8G28630_001, GSMUA_Achr8G28640_001, GSMUA_Achr8G28690_001,
GSMUA_Achr8G28820_001, GSMUA_Achr8G28870_001, GSMUA_Achr8G28890_001, GSMUA_Achr8G28960_001, GSMUA_Achr8G29140_001, GSMUA_Achr8G29210_001, GSMUA_Achr8G29250_001, GSMUA_Achr8G29380_001, GSMUA_Achr8G29410_001, GSMUA_Achr8G29460_001, GSMUA_Achr8G29500_001, GSMUA_Achr8G29510_001, GSMUA_Achr8G29560_001, GSMUA_Achr8G29570_001, GSMUA_Achr8G29580_001, GSMUA_Achr8G29620_001, GSMUA_Achr8G29640_001, GSMUA_Achr8G29650_001, GSMUA_Achr8G29660_001, GSMUA_Achr8G29720_001, GSMUA_Achr8G29730_001, GSMUA_Achr8G29740_001, GSMUA_Achr8G29780_001, GSMUA_Achr8G29920_001, GSMUA_Achr8G29980_001,
GSMUA_Achr8G30030_001, GSMUA_Achr8G30040_001, GSMUA_Achr8G30070_001, GSMUA_Achr8G30090_001, GSMUA_Achr8G30110_001, GSMUA_Achr8G30130_001, GSMUA_Achr8G30200_001, GSMUA_Achr8G30210_001, GSMUA_Achr8G30240_001, GSMUA_Achr8G30340_001, GSMUA_Achr8G30380_001, GSMUA_Achr8G30390_001, GSMUA_Achr8G30570_001, GSMUA_Achr8G30580_001, GSMUA_Achr8G30620_001, GSMUA_Achr8G30630_001, GSMUA_Achr8G30650_001, GSMUA_Achr8G30660_001, GSMUA_Achr8G30690_001, GSMUA_Achr8G30760_001, GSMUA_Achr8G30790_001, GSMUA_Achr8G30840_001, GSMUA_Achr8G30850_001, GSMUA_Achr8G30860_001, GSMUA_Achr8G30880_001,
GSMUA_Achr8G30910_001, GSMUA_Achr8G30960_001, GSMUA_Achr8G30980_001, GSMUA_Achr8G31040_001, GSMUA_Achr8G31050_001, GSMUA_Achr8G31070_001, GSMUA_Achr8G31150_001, GSMUA_Achr8G31220_001, GSMUA_Achr8G31310_001, GSMUA_Achr8G31350_001, GSMUA_Achr8G31400_001, GSMUA_Achr8G31470_001, GSMUA_Achr8G31510_001, GSMUA_Achr8G31530_001, GSMUA_Achr8G31700_001, GSMUA_Achr8G31720_001, GSMUA_Achr8G31730_001, GSMUA_Achr8G31770_001, GSMUA_Achr8G31790_001, GSMUA_Achr8G31810_001, GSMUA_Achr8G31820_001, GSMUA_Achr8G31890_001, GSMUA_Achr8G31940_001, GSMUA_Achr8G31970_001, GSMUA_Achr8G32040_001,
GSMUA_Achr8G32050_001, GSMUA_Achr8G32090_001, GSMUA_Achr8G32110_001, GSMUA_Achr8G32120_001, GSMUA_Achr8G32210_001, GSMUA_Achr8G32260_001, GSMUA_Achr8G32270_001, GSMUA_Achr8G32360_001, GSMUA_Achr8G32440_001, GSMUA_Achr8G32470_001, GSMUA_Achr8G32490_001, GSMUA_Achr8G32530_001, GSMUA_Achr8G32560_001, GSMUA_Achr8G32570_001, GSMUA_Achr8G32580_001, GSMUA_Achr8G32590_001, GSMUA_Achr8G32620_001, GSMUA_Achr8G32640_001, GSMUA_Achr8G32650_001, GSMUA_Achr8G32680_001, GSMUA_Achr8G32690_001, GSMUA_Achr8G32730_001, GSMUA_Achr8G32740_001, GSMUA_Achr8G32850_001, GSMUA_Achr8G32900_001,
GSMUA_Achr8G33100_001, GSMUA_Achr8G33170_001, GSMUA_Achr8G33200_001, GSMUA_Achr8G33210_001, GSMUA_Achr8G33220_001, GSMUA_Achr8G33230_001, GSMUA_Achr8G33240_001, GSMUA_Achr8G33260_001, GSMUA_Achr8G33330_001, GSMUA_Achr8G33470_001, GSMUA_Achr8G33510_001, GSMUA_Achr8G33570_001, GSMUA_Achr8G33590_001, GSMUA_Achr8G33600_001, GSMUA_Achr8G33610_001, GSMUA_Achr8G33640_001, GSMUA_Achr8G33700_001, GSMUA_Achr8G33750_001, GSMUA_Achr8G33760_001, GSMUA_Achr8G33880_001, GSMUA_Achr8G33940_001, GSMUA_Achr8G33980_001, GSMUA_Achr8G33990_001, GSMUA_Achr8G34030_001, GSMUA_Achr8G34060_001,
GSMUA_Achr8G34130_001, GSMUA_Achr8G34170_001, GSMUA_Achr8G34230_001, GSMUA_Achr8G34270_001, GSMUA_Achr8G34340_001, GSMUA_Achr8G34350_001, GSMUA_Achr8G34460_001, GSMUA_Achr8G34480_001, GSMUA_Achr8G34530_001, GSMUA_Achr9G00010_001, GSMUA_Achr9G00020_001, GSMUA_Achr9G00130_001, GSMUA_Achr9G00150_001, GSMUA_Achr9G00210_001, GSMUA_Achr9G00390_001, GSMUA_Achr9G00410_001, GSMUA_Achr9G00470_001, GSMUA_Achr9G00490_001, GSMUA_Achr9G00550_001, GSMUA_Achr9G00560_001, GSMUA_Achr9G00580_001, GSMUA_Achr9G00590_001, GSMUA_Achr9G00680_001, GSMUA_Achr9G00750_001, GSMUA_Achr9G00760_001,
GSMUA_Achr9G00820_001, GSMUA_Achr9G00850_001, GSMUA_Achr9G00860_001, GSMUA_Achr9G00870_001, GSMUA_Achr9G00910_001, GSMUA_Achr9G00970_001, GSMUA_Achr9G01020_001, GSMUA_Achr9G01050_001, GSMUA_Achr9G01060_001, GSMUA_Achr9G01090_001, GSMUA_Achr9G01110_001, GSMUA_Achr9G01160_001, GSMUA_Achr9G01220_001, GSMUA_Achr9G01260_001, GSMUA_Achr9G01330_001, GSMUA_Achr9G01350_001, GSMUA_Achr9G01360_001, GSMUA_Achr9G01370_001, GSMUA_Achr9G01390_001, GSMUA_Achr9G01480_001, GSMUA_Achr9G01500_001, GSMUA_Achr9G01530_001, GSMUA_Achr9G01560_001, GSMUA_Achr9G01640_001, GSMUA_Achr9G01670_001,
GSMUA_Achr9G01770_001, GSMUA_Achr9G01820_001, GSMUA_Achr9G01870_001, GSMUA_Achr9G01920_001, GSMUA_Achr9G01930_001, GSMUA_Achr9G02000_001, GSMUA_Achr9G02010_001, GSMUA_Achr9G02040_001, GSMUA_Achr9G02070_001, GSMUA_Achr9G02080_001, GSMUA_Achr9G02140_001, GSMUA_Achr9G02150_001, GSMUA_Achr9G02160_001, GSMUA_Achr9G02170_001, GSMUA_Achr9G02210_001, GSMUA_Achr9G02220_001, GSMUA_Achr9G02320_001, GSMUA_Achr9G02410_001, GSMUA_Achr9G02430_001, GSMUA_Achr9G02460_001, GSMUA_Achr9G02550_001, GSMUA_Achr9G02580_001, GSMUA_Achr9G02600_001, GSMUA_Achr9G02610_001, GSMUA_Achr9G02650_001,
GSMUA_Achr9G02710_001, GSMUA_Achr9G02730_001, GSMUA_Achr9G02735_001, GSMUA_Achr9G02760_001, GSMUA_Achr9G02810_001, GSMUA_Achr9G02850_001, GSMUA_Achr9G03090_001, GSMUA_Achr9G03100_001, GSMUA_Achr9G03180_001, GSMUA_Achr9G03200_001, GSMUA_Achr9G03210_001, GSMUA_Achr9G03260_001, GSMUA_Achr9G03270_001, GSMUA_Achr9G03290_001, GSMUA_Achr9G03300_001, GSMUA_Achr9G03410_001, GSMUA_Achr9G03510_001, GSMUA_Achr9G03530_001, GSMUA_Achr9G03620_001, GSMUA_Achr9G03630_001, GSMUA_Achr9G03640_001, GSMUA_Achr9G03670_001, GSMUA_Achr9G03680_001, GSMUA_Achr9G03710_001, GSMUA_Achr9G03720_001,
GSMUA_Achr9G03750_001, GSMUA_Achr9G03780_001, GSMUA_Achr9G03820_001, GSMUA_Achr9G03830_001, GSMUA_Achr9G03930_001, GSMUA_Achr9G03940_001, GSMUA_Achr9G03950_001, GSMUA_Achr9G03990_001, GSMUA_Achr9G04030_001, GSMUA_Achr9G04060_001, GSMUA_Achr9G04100_001, GSMUA_Achr9G04130_001, GSMUA_Achr9G04290_001, GSMUA_Achr9G04330_001, GSMUA_Achr9G04370_001, GSMUA_Achr9G04380_001, GSMUA_Achr9G04390_001, GSMUA_Achr9G04400_001, GSMUA_Achr9G04410_001, GSMUA_Achr9G04442_001, GSMUA_Achr9G04490_001, GSMUA_Achr9G04510_001, GSMUA_Achr9G04540_001, GSMUA_Achr9G04550_001, GSMUA_Achr9G04560_001,
GSMUA_Achr9G04600_001, GSMUA_Achr9G04720_001, GSMUA_Achr9G04730_001, GSMUA_Achr9G04780_001, GSMUA_Achr9G04830_001, GSMUA_Achr9G04880_001, GSMUA_Achr9G04960_001, GSMUA_Achr9G05000_001, GSMUA_Achr9G05010_001, GSMUA_Achr9G05060_001, GSMUA_Achr9G05090_001, GSMUA_Achr9G05100_001, GSMUA_Achr9G05110_001, GSMUA_Achr9G05260_001, GSMUA_Achr9G05370_001, GSMUA_Achr9G05430_001, GSMUA_Achr9G05440_001, GSMUA_Achr9G05460_001, GSMUA_Achr9G05470_001, GSMUA_Achr9G05560_001, GSMUA_Achr9G05580_001, GSMUA_Achr9G05590_001, GSMUA_Achr9G05620_001, GSMUA_Achr9G05630_001, GSMUA_Achr9G05670_001,
GSMUA_Achr9G05680_001, GSMUA_Achr9G05690_001, GSMUA_Achr9G05700_001, GSMUA_Achr9G05780_001, GSMUA_Achr9G05820_001, GSMUA_Achr9G05860_001, GSMUA_Achr9G05890_001, GSMUA_Achr9G06030_001, GSMUA_Achr9G06050_001, GSMUA_Achr9G06070_001, GSMUA_Achr9G06090_001, GSMUA_Achr9G06160_001, GSMUA_Achr9G06170_001, GSMUA_Achr9G06180_001, GSMUA_Achr9G06260_001, GSMUA_Achr9G06270_001, GSMUA_Achr9G06300_001, GSMUA_Achr9G06380_001, GSMUA_Achr9G06400_001, GSMUA_Achr9G06410_001, GSMUA_Achr9G06420_001, GSMUA_Achr9G06520_001, GSMUA_Achr9G06540_001, GSMUA_Achr9G06570_001, GSMUA_Achr9G06640_001,
GSMUA_Achr9G06760_001, GSMUA_Achr9G06770_001, GSMUA_Achr9G06810_001, GSMUA_Achr9G06870_001, GSMUA_Achr9G06950_001, GSMUA_Achr9G06980_001, GSMUA_Achr9G07030_001, GSMUA_Achr9G07120_001, GSMUA_Achr9G07130_001, GSMUA_Achr9G07160_001, GSMUA_Achr9G07170_001, GSMUA_Achr9G07200_001, GSMUA_Achr9G07210_001, GSMUA_Achr9G07260_001, GSMUA_Achr9G07270_001, GSMUA_Achr9G07310_001, GSMUA_Achr9G07320_001, GSMUA_Achr9G07360_001, GSMUA_Achr9G07370_001, GSMUA_Achr9G07420_001, GSMUA_Achr9G07510_001, GSMUA_Achr9G07580_001, GSMUA_Achr9G07590_001, GSMUA_Achr9G07610_001, GSMUA_Achr9G07620_001,
GSMUA_Achr9G07630_001, GSMUA_Achr9G07660_001, GSMUA_Achr9G07670_001, GSMUA_Achr9G07790_001, GSMUA_Achr9G07840_001, GSMUA_Achr9G07860_001, GSMUA_Achr9G07870_001, GSMUA_Achr9G07910_001, GSMUA_Achr9G07970_001, GSMUA_Achr9G07990_001, GSMUA_Achr9G08100_001, GSMUA_Achr9G08110_001, GSMUA_Achr9G08250_001, GSMUA_Achr9G08260_001, GSMUA_Achr9G08270_001, GSMUA_Achr9G08370_001, GSMUA_Achr9G08430_001, GSMUA_Achr9G08470_001, GSMUA_Achr9G08480_001, GSMUA_Achr9G08510_001, GSMUA_Achr9G08540_001, GSMUA_Achr9G08550_001, GSMUA_Achr9G08580_001, GSMUA_Achr9G08590_001, GSMUA_Achr9G08610_001,
GSMUA_Achr9G08630_001, GSMUA_Achr9G08780_001, GSMUA_Achr9G08930_001, GSMUA_Achr9G08940_001, GSMUA_Achr9G08950_001, GSMUA_Achr9G08990_001, GSMUA_Achr9G09070_001, GSMUA_Achr9G09110_001, GSMUA_Achr9G09120_001, GSMUA_Achr9G09170_001, GSMUA_Achr9G09220_001, GSMUA_Achr9G09260_001, GSMUA_Achr9G09290_001, GSMUA_Achr9G09330_001, GSMUA_Achr9G09350_001, GSMUA_Achr9G09420_001, GSMUA_Achr9G09490_001, GSMUA_Achr9G09500_001, GSMUA_Achr9G09520_001, GSMUA_Achr9G09530_001, GSMUA_Achr9G09540_001, GSMUA_Achr9G09550_001, GSMUA_Achr9G09590_001, GSMUA_Achr9G09610_001, GSMUA_Achr9G09620_001,
GSMUA_Achr9G09630_001, GSMUA_Achr9G09650_001, GSMUA_Achr9G09710_001, GSMUA_Achr9G09730_001, GSMUA_Achr9G09742_001, GSMUA_Achr9G09770_001, GSMUA_Achr9G09790_001, GSMUA_Achr9G09900_001, GSMUA_Achr9G09910_001, GSMUA_Achr9G09930_001, GSMUA_Achr9G10010_001, GSMUA_Achr9G10032_001, GSMUA_Achr9G10040_001, GSMUA_Achr9G10050_001, GSMUA_Achr9G10060_001, GSMUA_Achr9G10070_001, GSMUA_Achr9G10330_001, GSMUA_Achr9G10380_001, GSMUA_Achr9G10410_001, GSMUA_Achr9G10420_001, GSMUA_Achr9G10430_001, GSMUA_Achr9G10460_001, GSMUA_Achr9G10470_001, GSMUA_Achr9G10480_001, GSMUA_Achr9G10550_001,
GSMUA_Achr9G10620_001, GSMUA_Achr9G10630_001, GSMUA_Achr9G10640_001, GSMUA_Achr9G10642_001, GSMUA_Achr9G10650_001, GSMUA_Achr9G10710_001, GSMUA_Achr9G10750_001, GSMUA_Achr9G10770_001, GSMUA_Achr9G10780_001, GSMUA_Achr9G10860_001, GSMUA_Achr9G10880_001, GSMUA_Achr9G10900_001, GSMUA_Achr9G10930_001, GSMUA_Achr9G10970_001, GSMUA_Achr9G10980_001, GSMUA_Achr9G11010_001, GSMUA_Achr9G11020_001, GSMUA_Achr9G11050_001, GSMUA_Achr9G11120_001, GSMUA_Achr9G11160_001, GSMUA_Achr9G11250_001, GSMUA_Achr9G11310_001, GSMUA_Achr9G11330_001, GSMUA_Achr9G11370_001, GSMUA_Achr9G11510_001

Regulon: GSMUA_Achr6G32030_001 targets
